Hypericibacter-adhaerens (paromita98/RECONSTRUCTION-OF-GENOME-SCALE-METABOLIC-MODEL): phenylethylamine degradation I
Organism: Hypericibacter adhaerens
19 reactions and 19 genes.

1. Tryptamine:oxygen oxidoreductase(deaminating)(flavin-containing) (rxn01564_c0), EC 1.4.3.4, 1.4.3.9
   H2O + O2 + Tryptamine → H2O2 + NH3 + Indoleacetaldehyde  (cytosol)

2. Tyramine:oxygen oxidoreductase(deaminating)(flavin-containing) (rxn01715_c0), EC 1.4.3.4, 1.4.3.9
   H2O + O2 + Tyramine → H2O2 + NH3 + 4-Hydroxyphenylacetaldehyde  (cytosol)

3. Aminoacetone:oxygen oxidoreductase(deaminating)(flavin-containing) (rxn01833_c0), EC 1.4.3.4, 1.4.3.9
   H2O + O2 + Aminoacetone → H2O2 + NH3 + 2-Oxopropanal  (cytosol)

4. 4-[(1R)-2-Amino-1-hydroxyethyl]-1,2-benzenediol:oxygen oxidoreductase(deaminating)(flavin-containing) (rxn01836_c0), EC 1.4.3.4, 1.4.3.9
   H2O + O2 + Arterenol → H2O2 + NH3 + 3,4-Dihydroxymandelaldehyde  (cytosol)

5. Phenethylamine:oxygen oxidoreductase (deaminating) (rxn01903_c0), EC 1.4.3.4, 1.4.3.9
   H2O + O2 + Phenethylamine → H2O2 + NH3 + alpha-Tolualdehyde  (cytosol)

6. Phenylacetaldehyde:NAD+ oxidoreductase (rxn01840_c0), EC 1.2.1.5
   H2O + NAD + alpha-Tolualdehyde ⇌ H+ + NADH + PACT  (cytosol)
   Genes: NZ_CP042582_1_1089414_1090832 or NZ_CP042582_1_1453687_1452206 or NZ_CP042582_1_1532107_1530818 or NZ_CP042582_1_1991479_1992948 or NZ_CP042582_1_2425901_2427379 or NZ_CP042582_1_2951513_2950020 or NZ_CP042582_1_2965782_2967065 or NZ_CP042582_1_3060313_3058838 or NZ_CP042582_1_3361473_3360076 or NZ_CP042582_1_4032050_4030602 or NZ_CP042582_1_4076537_4075089 or NZ_CP042582_1_5062143_5063585 or NZ_CP042582_1_5118414_5119880 or NZ_CP042582_1_5321976_5320555 or NZ_CP042582_1_5355824_5357293 or NZ_CP042582_1_714581_713151 or NZ_CP042582_1_716219_714801 or NZ_CP042582_1_722173_720722 or NZ_CP042582_1_957101_958552

7. 5-Hydroxytryptamine:oxygen oxidoreductase(deaminating)(flavin-containing) (rxn02081_c0), EC 1.4.3.4, 1.4.3.9
   H2O + O2 + Serotonin → H2O2 + NH3 + 5-Hydroxyindoleacetaldehyde  (cytosol)

8. 4-[(1R)-1-Hydroxy-2-(methylamino)ethyl]-1,2-benzenediol:oxygen oxidoreductase(deaminating)(flavin-containing) (rxn02087_c0), EC 1.4.3.4, 1.4.3.9
   H2O + O2 + L-Adrenaline → H2O2 + Methanamine + 3,4-Dihydroxymandelaldehyde  (cytosol)

9. N-Acetylputrescine:oxygen oxidoreductase(deaminating)(flavin-containing) (rxn02826_c0), EC 1.4.3.4, 1.4.3.9
   H2O + O2 + N-Acetylputrescine → H2O2 + NH3 + N4-Acetylaminobutanal  (cytosol)

10. 4-(2-Aminoethyl)-1,2-benzenediol:oxygen oxidoreductase(deaminating)(flavin-containing) (rxn02993_c0), EC 1.4.3.4, 1.4.3.9
   H2O + O2 + Dopamine → H2O2 + NH3 + Protocatechuatealdehyde  (cytosol)

11. N-Methylhistamine:oxygen oxidoreductase (deaminating) (copper-containing) (rxn03195_c0), EC 1.4.3.4, 1.4.3.9
   H2O + O2 + 3-Methylhistamine → H2O2 + NH3 + Methylimidazoleacetaldehyde  (cytosol)

12. 3-Methoxytyramine:oxygen oxidoreductase (deaminating) (copper-containing) (rxn03342_c0), EC 1.4.3.4, 1.4.3.9
   H2O + O2 + 3-Methoxytyramine → H2O2 + NH3 + 3-Methoxy-4-hydroxyphenylacetaldehyde  (cytosol)

13. L-Normetanephrine:oxygen oxidoreductase (deaminating) (copper-containing) (rxn03345_c0), EC 1.4.3.4, 1.4.3.9
   H2O + O2 + L-Normetanephrine → H2O2 + NH3 + 3-Methoxy-4-hydroxyphenylglycolaldehyde  (cytosol)

14. L-Metanephrine:oxygen oxidoreductase (deaminating) (flavin-containing) (rxn03346_c0), EC 1.4.3.4, 1.4.3.9
   H2O + O2 + L-Metanephrine → H2O2 + Methanamine + 3-Methoxy-4-hydroxyphenylglycolaldehyde  (cytosol)

15. 3-Hydroxykynurenamine:oxygen oxidoreductase(deaminating)(flavin-containing) (rxn03358_c0), EC 1.4.3.4, 1.4.3.9
   O2 + 3-Hydroxykynurenamine → H2O2 + NH3 + Quinoline-4,8-diol  (cytosol)

16. 5-Hydroxykynurenamine:oxygen oxidoreductase(deaminating)(flavin-containing) (rxn03359_c0), EC 1.4.3.4, 1.4.3.9
   O2 + 5-Hydroxykynurenamine → H2O2 + NH3 + Quinoline-4,6-diol  (cytosol)

17. didemethylcitalopram:oxygen oxidoreductase(deaminating)(flavin-containing) (rxn11875_c0), EC 1.4.3.4, 1.4.3.9
   H2O + O2 + Didemethylcitalopram → H2O2 + NH3 + Citalopram aldehyde  (cytosol)

18. Citalopram:oxygen oxidoreductase(deaminating)(flavin-containing) (rxn12038_c0), EC 1.4.3.4, 1.4.3.9
   H2O + O2 + Citalopram → H2O2 + (CH3)2NH + Citalopram aldehyde  (cytosol)

19. Demethylcitalopram:oxygen oxidoreductase(deaminating)(flavin-containing) (rxn12039_c0), EC 1.4.3.4, 1.4.3.9
   H2O + O2 + Demethylcitalopram → H2O2 + Methanamine + Citalopram aldehyde  (cytosol)